MapMan bin: RNA processing > RNA modification > snRNA maturation > DSP snRNA processing complex > nuclease component CPSF73-I
Species: Beta vulgaris subsp. vulgaris
Database: MapMan bin assignment (MapMan store resource 534)
Identifier: 16.2.3.1.5
Parent bin: RNA processing > RNA modification > snRNA maturation > DSP snRNA processing complex

Genes assigned to this bin (2):
- bv9_221130_oeyr
- bv9_221140_yfgr
